# Glutathione metabolism - Bacteroides sp. CACC 737
KEGG pathway bace00480
Organism: Bacteroides sp. CACC 737 (Prokaryotes > Bacteria > Bacteroidota > Bacteroides)
Projected from a reference pathway through KEGG orthologs, so not all of it need apply to this organism.
Only part of this genome's gene assignments is listed here.
Class: Metabolism > Metabolism of other amino acids

Reactions
* Cys-Gly => Glycine + L-Cysteine. Cys-Gly + H2O <=> L-Cysteine + Glycine (R00899, EC 3.4.13.-). Catalysed by dipeptidase D: H1A11_00740.
* R-S-Cysteinylglycine => S-Substituted L-cysteine + Glycine. R-S-Cysteinylglycine + H2O <=> S-Substituted L-cysteine + Glycine (R04951, EC 3.4.13.-). Catalysed by dipeptidase D: H1A11_00740.
* NADP+ => NADPH. Isocitrate + NADP+ <=> 2-Oxoglutarate + CO2 + NADPH + H+ (R00267, EC 1.1.1.42). Catalysed by isocitrate dehydrogenase: icd (H1A11_11740).
* NADP+ => NADPH. 6-Phospho-D-gluconate + NADP+ <=> D-Ribulose 5-phosphate + CO2 + NADPH + H+ (R01528, EC 1.1.1.44). Catalysed by 6-phosphogluconate dehydrogenase: gnd (H1A11_04195).
* NADP+ => NADPH. beta-D-Glucose 6-phosphate + NADP+ <=> D-Glucono-1,5-lactone 6-phosphate + NADPH + H+ (R02736, EC 1.1.1.363, 1.1.1.49). Catalysed by glucose-6-phosphate 1-dehydrogenase: zwf (H1A11_04200).
